MapMan bin: Coenzyme metabolism > iron-sulfur cluster assembly machinery > cytosolic CIA system > transfer phase
Species: Oryza sativa ssp. indica
Database: MapMan bin assignment (PLAZA 5.0)
Identifier: 7.11.3.2
Parent bin: Coenzyme metabolism > iron-sulfur cluster assembly machinery > cytosolic CIA system
Child terms with annotated genes: Coenzyme metabolism > iron-sulfur cluster assembly machinery > cytosolic CIA system > transfer phase > assembly factor (CIA1) (1); Coenzyme metabolism > iron-sulfur cluster assembly machinery > cytosolic CIA system > transfer phase > carrier protein (CIA2/AE7) (2); Coenzyme metabolism > iron-sulfur cluster assembly machinery > cytosolic CIA system > transfer phase > assembly factor (MMS19) (1); Coenzyme metabolism > iron-sulfur cluster assembly machinery > cytosolic CIA system > transfer phase > assembly factor (NAR1) (1)

Coenzyme metabolism > iron-sulfur cluster assembly machinery > cytosolic CIA system > transfer phase > assembly factor (CIA1) (1):
OsR498G0713894700.01

Coenzyme metabolism > iron-sulfur cluster assembly machinery > cytosolic CIA system > transfer phase > carrier protein (CIA2/AE7) (2):
OsR498G0307136700.01, OsR498G0409205200.01

Coenzyme metabolism > iron-sulfur cluster assembly machinery > cytosolic CIA system > transfer phase > assembly factor (MMS19) (1):
- OsR498G0713621100.01

Coenzyme metabolism > iron-sulfur cluster assembly machinery > cytosolic CIA system > transfer phase > assembly factor (NAR1) (1):
- OsR498G0307047600.01
